Organism: Streptomyces pactum. Proteins placed by automatic annotation (unreviewed entries).

Sub-pathway: (R)-pantoate from 3-methyl-2-oxobutanoate
Step 1 of 2: 3-methyl-2-oxobutanoate hydroxymethyltransferase (EC 2.1.2.11). Genes: panB (B1H29_26140, A0A1S6JDQ5)
  (6R)-5,10-methylene-5,6,7,8-tetrahydrofolate + 3-methyl-2-oxobutanoate + H2O = 2-dehydropantoate + (6S)-5,6,7,8-tetrahydrofolate [RHEA:11824]
Step 2 of 2: 2-dehydropantoate 2-reductase (EC 1.1.1.169). Genes: B1H29_16870 (A0A1S6J9H2)
  (R)-pantoate + NADP(+) = 2-dehydropantoate + NADPH + H(+) [RHEA:16233]

Sub-pathway: beta-alanine from L-aspartate
Step 1 of 1: aspartate 1-decarboxylase (EC 4.1.1.11). Genes: panD (B1H29_04250, A0A1S6J3B2)
  L-aspartate + H(+) = beta-alanine + CO2 [RHEA:19497]

Sub-pathway: (R)-pantothenate from (R)-pantoate and beta-alanine
Step 1 of 1: pantoate--beta-alanine ligase (AMP-forming) (EC 6.3.2.1). Genes: panC (B1H29_16595, A0A1S6J9A1)
  (R)-pantoate + beta-alanine + ATP = (R)-pantothenate + AMP + diphosphate + H(+) [RHEA:10912]

Pathway: (R)-pantothenate biosynthesis (cofactor biosynthesis) in Streptomyces pactum.
